Organism: Triticum dicoccoides
Source: MapMan bin assignment (PLAZA 5.0)

Lipid transporter (4):
LOC119268695, LOC119276616, TRIDC5AG033070, TRIDC5BG034830

Phosphate transporter (2):
LOC119289289, TRIDC4BG002220

MapMan bin: External stimuli response > symbiont > solute transport
Identifier: 26.10.4
Parent bin: External stimuli response > symbiont
Child terms with annotated genes: External stimuli response > symbiont > solute transport > lipid transporter (STR) (4); External stimuli response > symbiont > solute transport > phosphate transporter (PT4) (2)
